Pathway: Ubiquinone and other terpenoid-quinone biosynthesis - Geitlerinema sp. PCC 7407
KEGG pathway gei00130
Organism: Geitlerinema sp. PCC 7407 (Prokaryotes > Bacteria > Cyanobacteriota > Geitlerinema)
Projected from a reference pathway through KEGG orthologs, so not all of it need apply to this organism.
Class: Metabolism > Metabolism of cofactors and vitamins

Ubiquinone (UQ), also called coenzyme Q, and plastoquinone (PQ) are electron carriers in oxidative phosphorylation and photosynthesis, respectively. The quinoid nucleus of ubiquinone is derived from the shikimate pathway; 4-hydroxybenzoate is directly formed from chorismate in bacteria, while it can be formed from either chorismate or tyrosine in yeast. The following biosynthesis of terpenoid moiety involves reactions of prenylation, decarboxylation, and three hydroxylations alternating with three methylations. The order of these reactions are somewhat different between bacteria and yeast. Phylloquinone (vitamin K1), menaquinone (vitamin K2), and tocopherol (vitamin E) are fat-soluble vitamins. Phylloquinone is a compound present in all photosynthetic plants serving as a cofactor for photosystem I-mediated electron transport. Menaquinone is an obligatory component of the electron-transfer pathway in bacteria.

[Tocopherol/tocotorienol biosynthesis, homogentisate + phytyl/geranylgeranyl-PP => tocopherol/tocotorienol (module M00112, partly present)]
1) Phytyl diphosphate + Homogentisate => 2-Methyl-6-phytylquinol. Phytyl diphosphate + Homogentisate <=> 2-Methyl-6-phytylquinol + Diphosphate + CO2 (R07500, EC 2.5.1.115). Catalysed by homogentisate phytyltransferase / homogentisate geranylgeranyltransferase: GEI7407_0066.
2) 2-Methyl-6-phytylquinol => 2,3-Dimethyl-5-phytylquinol. Reaction R07501. No gene is listed for this step.
3) 2,3-Dimethyl-5-phytylquinol <=> gamma-Tocopherol (R07502, EC 5.5.1.24). Catalysed by tocopherol cyclase: GEI7407_2531.
4) gamma-Tocopherol => alpha-Tocopherol. S-Adenosyl-L-methionine + gamma-Tocopherol <=> S-Adenosyl-L-homocysteine + alpha-Tocopherol (R07236, EC 2.1.1.95). Catalysed by tocopherol O-methyltransferase: GEI7407_0067.
5) From the product of step 1: 2-Methyl-6-phytylquinol <=> delta-Tocopherol (R07503, EC 5.5.1.24). Catalysed by tocopherol cyclase: GEI7407_2531.
6) delta-Tocopherol => beta-Tocopherol. delta-Tocopherol + S-Adenosyl-L-methionine <=> beta-Tocopherol + S-Adenosyl-L-homocysteine (R07504, EC 2.1.1.95). Catalysed by tocopherol O-methyltransferase: GEI7407_0067.
7) From the substrate of step 1: Geranylgeranyl diphosphate + Homogentisate => 6-Geranylgeranyl-2-methylbenzene-1,4-diol. Geranylgeranyl diphosphate + Homogentisate <=> Diphosphate + 6-Geranylgeranyl-2-methylbenzene-1,4-diol + CO2 (R10708, EC 2.5.1.116). Catalysed by homogentisate phytyltransferase / homogentisate geranylgeranyltransferase: GEI7407_0066.
8) 6-Geranylgeranyl-2-methylbenzene-1,4-diol => 6-Geranylgeranyl-2,3-dimethylbenzene-1,4-diol. Reaction R10710. No gene is listed for this step.
9) 6-Geranylgeranyl-2,3-dimethylbenzene-1,4-diol => gamma-Tocotrienol. gamma-Tocotrienol <=> 6-Geranylgeranyl-2,3-dimethylbenzene-1,4-diol (R10624, EC 5.5.1.24). Catalysed by tocopherol cyclase: GEI7407_2531.
10) gamma-Tocotrienol => alpha-Tocotrienol. S-Adenosyl-L-methionine + gamma-Tocotrienol <=> S-Adenosyl-L-homocysteine + alpha-Tocotrienol (R10491, EC 2.1.1.95). Catalysed by tocopherol O-methyltransferase: GEI7407_0067.
11) From the product of step 7: 6-Geranylgeranyl-2-methylbenzene-1,4-diol => delta-Tocotrienol. delta-Tocotrienol <=> 6-Geranylgeranyl-2-methylbenzene-1,4-diol (R10623, EC 5.5.1.24). Catalysed by tocopherol cyclase: GEI7407_2531.
12) delta-Tocotrienol => beta-Tocotrienol. S-Adenosyl-L-methionine + delta-Tocotrienol <=> S-Adenosyl-L-homocysteine + beta-Tocotrienol (R10492, EC 2.1.1.95). Catalysed by tocopherol O-methyltransferase: GEI7407_0067.

[Phylloquinone biosynthesis, chorismate (+ phytyl-PP) => phylloquinol (module M00932, partly present)]
1) Chorismate <=> Isochorismate (R01717, EC 5.4.4.2). Catalysed by menaquinone-specific isochorismate synthase: GEI7407_0556.
2) Isochorismate => 2-Succinyl-5-enolpyruvyl-6-hydroxy-3-cyclohexene-1-carboxylate. Isochorismate + 2-Oxoglutarate <=> 2-Succinyl-5-enolpyruvyl-6-hydroxy-3-cyclohexene-1-carboxylate + CO2 (R08165, EC 2.2.1.9). Catalysed by 2-succinyl-5-enolpyruvyl-6-hydroxy-3-cyclohexene-1-carboxylate synthase: GEI7407_0555.
3) 2-Succinyl-5-enolpyruvyl-6-hydroxy-3-cyclohexene-1-carboxylate => (1R,6R)-6-Hydroxy-2-succinylcyclohexa-2,4-diene-1-carboxylate. Reaction R08166. No gene is listed for this step.
4) (1R,6R)-6-Hydroxy-2-succinylcyclohexa-2,4-diene-1-carboxylate => 2-Succinylbenzoate. 2-Succinylbenzoate + H2O <=> (1R,6R)-6-Hydroxy-2-succinylcyclohexa-2,4-diene-1-carboxylate (R04031, EC 4.2.1.113). Catalysed by o-succinylbenzoate synthase: GEI7407_0558.
5) 2-Succinylbenzoate => 2-Succinylbenzoyl-CoA. ATP + 2-Succinylbenzoate + CoA <=> AMP + Diphosphate + 2-Succinylbenzoyl-CoA (R04030, EC 6.2.1.26). Catalysed by o-succinylbenzoate---CoA ligase: GEI7407_0559.
6) 2-Succinylbenzoyl-CoA <=> 1,4-Dihydroxy-2-naphthoyl-CoA. 2-Succinylbenzoyl-CoA <=> 1,4-Dihydroxy-2-naphthoyl-CoA + H2O (R07263, EC 4.1.3.36). Catalysed by naphthoate synthase: GEI7407_0553.
7) 1,4-Dihydroxy-2-naphthoyl-CoA => 1,4-Dihydroxy-2-naphthoate. 1,4-Dihydroxy-2-naphthoyl-CoA + H2O <=> 1,4-Dihydroxy-2-naphthoate + CoA (R07262, EC 3.1.2.28). Catalysed by 1,4-dihydroxy-2-naphthoyl-CoA hydrolase: GEI7407_0560.
8) 1,4-Dihydroxy-2-naphthoate => 2-Carboxy-1,4-naphthoquinone. Reaction R12254. No gene is listed for this step.
9) 2-Carboxy-1,4-naphthoquinone + Phytyl diphosphate => 2-Phytyl-1,4-naphthoquinone. Phytyl diphosphate + 2-Carboxy-1,4-naphthoquinone <=> 2-Phytyl-1,4-naphthoquinone + Diphosphate + CO2 (R12255, EC 2.5.1.130). Catalysed by 2-carboxy-1,4-naphthoquinone phytyltransferase: GEI7407_0557.
10) 2-Phytyl-1,4-naphthoquinone => Demethylphylloquinol. 2-Phytyl-1,4-naphthoquinone + NADPH + H+ <=> Demethylphylloquinol + NADP+ (R11061, EC 1.6.5.12). Catalysed by demethylphylloquinone reductase: GEI7407_3314, GEI7407_1584.
11) Demethylphylloquinol => Phylloquinol. Demethylphylloquinol + S-Adenosyl-L-methionine <=> Phylloquinol + S-Adenosyl-L-homocysteine (R04994, EC 2.1.1.329). Catalysed by demethylphylloquinol methyltransferase: GEI7407_0380.

[Further reactions]
* 4-Hydroxybenzoate + all-trans-Polyprenyl diphosphate => 4-Hydroxy-3-polyprenylbenzoate. all-trans-Polyprenyl diphosphate + 4-Hydroxybenzoate <=> 4-Hydroxy-3-polyprenylbenzoate + Diphosphate (R05000, EC 2.5.1.39). Catalysed by 4-hydroxybenzoate polyprenyltransferase: GEI7407_3334.
* Chorismate <=> 4-Hydroxybenzoate. 4-Hydroxybenzoate + Pyruvate <=> Chorismate (R01302, EC 4.1.3.40). Catalysed by chorismate lyase: GEI7407_2333.
* 4-Hydroxy-3-polyprenylbenzoate => 2-Polyprenylphenol. 2-Polyprenylphenol + CO2 <=> 4-Hydroxy-3-polyprenylbenzoate (R04985, EC 4.1.1.98). Catalysed by 4-hydroxy-3-polyprenylbenzoate decarboxylase: GEI7407_0197; flavin prenyltransferase: GEI7407_0669.
* 2-Polyprenyl-6-methoxyphenol => 2-Methoxy-6-all-trans-polyprenyl-1,4-benzoquinol. 2-Polyprenyl-6-methoxyphenol + Oxygen <=> 2-Methoxy-6-all-trans-polyprenyl-1,4-benzoquinol + H2O (R12658, EC 1.14.13.-). Catalysed by 2-octaprenyl-6-methoxyphenol hydroxylase: GEI7407_0903.
* 3-(4-Hydroxyphenyl)pyruvate => Homogentisate. 3-(4-Hydroxyphenyl)pyruvate + Oxygen <=> Homogentisate + CO2 (R02521, EC 1.13.11.27). Catalysed by 4-hydroxyphenylpyruvate dioxygenase: GEI7407_0200.
* 2-Polyprenyl-6-methoxyphenol + Oxygen <=> 2-Polyprenyl-6-methoxy-1,4-benzoquinone + H2O (R08773, EC 1.14.13.-). Catalysed by 2-octaprenyl-6-methoxyphenol hydroxylase: GEI7407_0903.

[Compounds on the reference map, across all species]
L-Tyrosine; 4-Hydroxybenzoate; p-Coumaroyl-CoA; Chorismate; Geranyl diphosphate; Geranylgeranyl diphosphate; Ubiquinol; trans-Cinnamate; Homogentisate; 4-Coumarate; Menaquinone; Isochorismate; 3-(4-Hydroxyphenyl)pyruvate; Phylloquinone; alpha-Tocopherol; gamma-Tocopherol; 2-Succinylbenzoate; 4-Hydroxybenzoyl-CoA; 2-Succinylbenzoyl-CoA; Phylloquinol; 1,4-Dihydroxy-2-naphthoate; (R)-3-(4-Hydroxyphenyl)lactate; 4-(beta-D-Glucosyloxy)benzoate; all-trans-Nonaprenyl diphosphate; Phytyl diphosphate; 2-Polyprenylphenol; (1R,6R)-6-Hydroxy-2-succinylcyclohexa-2,4-diene-1-carboxylate; Menaquinol; all-trans-Polyprenyl diphosphate; 4-Hydroxy-3-polyprenylbenzoate; Vitamin K1 epoxide; Spirodilactone; Geranylhydroquinone; 2-Phytyl-1,4-naphthoquinone; delta-Tocopherol; beta-Tocopherol; alpha-Tocotrienol; beta-Tocotrienol; gamma-Tocotrienol; delta-Tocotrienol; 1,4-Dihydroxy-2-naphthoyl-CoA; 2-Methyl-6-phytylquinol; 2,3-Dimethyl-5-phytylquinol; 2-Succinyl-5-enolpyruvyl-6-hydroxy-3-cyclohexene-1-carboxylate; Plastoquinol-9; Futalosine; Dehypoxanthine futalosine; Cyclic dehypoxanthine futalosine; 1,4-Dihydroxy-6-naphthoate; Shikonin; 2-Polyprenyl-6-hydroxyphenol; 2-Polyprenyl-6-methoxyphenol; 3,4-Dihydroxy-5-polyprenylbenzoate; 3-Methoxy-4-hydroxy-5-polyprenylbenzoate; 2-Methyl-6-solanyl-1,4-benzoquinol; Geranyl-hydroxybenzoate; 3''-Hydroxy-geranylhydroquinone; Deoxyshikonin; Dihydroechinofuran; Dihydroshikonofuran; Demethylmenaquinol; 2-Methoxy-6-all-trans-polyprenyl-1,4-benzoquinol; 5-Methoxy-2-methyl-3-(all-trans-polyprenyl)benzene-1,4-diol; 2,3-Epoxymenaquinone; 6-Geranylgeranyl-2-methylbenzene-1,4-diol; 6-Geranylgeranyl-2,3-dimethylbenzene-1,4-diol; 3-[(1-Carboxyvinyl)oxy]benzoate; 6-Amino-6-deoxyfutalosine; Demethylphylloquinol; 3-Demethylubiquinol; 2-Carboxy-1,4-naphthoquinone

[Related pathways]
* Oxidative phosphorylation; Phenylalanine, tyrosine and tryptophan biosynthesis; Terpenoid backbone biosynthesis
